Organism: Symbiobacterium thermophilum IAM 14863, genome GCF_000009905.1 (Clostridia); 1 of 3 orthologous groups of one pathway present.

- ThrB, Homoserine kinase (COG0083; EC 2.7.1.39): STH_RS12715 (WP_011196679.1, 324 aa)
  L-homoserine + ATP = O-phospho-L-homoserine + ADP + H(+)
Not found in this genome: SrkA (COG2334), ThrC (COG0498)

Pathway or system: Threonine biosynthesis.
